Organism: Arabidopsis thaliana
Source: MapMan bin assignment (MapMan store resource 532)

Genes assigned to this bin (2):
- AT3G26340 (N-terminal nucleophile aminohydrolases (Ntn hydrolases) superfamily protein)
- PBE1 (20S proteasome beta subunit E1)

MapMan bin: Protein homeostasis > ubiquitin-proteasome system > 26S proteasome > 20S core particle > beta-type components > component beta type-5
Identifier: 19.2.5.1.2.5
Parent bin: Protein homeostasis > ubiquitin-proteasome system > 26S proteasome > 20S core particle > beta-type components
